# Phenazine biosynthesis - Paracoccus sp. Arc7-R13
KEGG pathway parr00405
Organism: Paracoccus sp. Arc7-R13 (Prokaryotes > Bacteria > Alphaproteobacteria > Paracoccus)
Genes are placed on KEGG's reference pathway by orthology. The organism may not use every step.
Class: Metabolism > Biosynthesis of other secondary metabolites

[Reactions]
(5S,6S)-6-Amino-5-hydroxycyclohexa-1,3-diene-1-carboxylate <=> (1R,6S)-6-Amino-5-oxocyclohex-2-ene-1-carboxylate (R09707, EC 5.3.3.17). Catalysed by trans-2,3-dihydro-3-hydroxyanthranilate isomerase: EOJ32_13700.
Chorismate => Anthranilate. Chorismate + L-Glutamine <=> Anthranilate + Pyruvate + L-Glutamate (R00986, EC 4.1.3.27). Catalysed by anthranilate synthase component I: EOJ32_09490; anthranilate synthase component II: EOJ32_09470.
